Galactose metabolism in Staphylococcus roterodami
Subsystem of 2699836.3 (emmamglass/ProbioticsAndWomensHealth), a genome-scale metabolic model of Staphylococcus roterodami. It holds 13 reactions and 20 genes.
The model file names no subsystems; reactions are grouped by the subsystem or pathway that their identifiers have in BiGG, VMH, KEGG or MetaCyc, so a group may be only a fragment of its pathway.
Gene identifiers with a prefix, such as dco:SAMEA4475696_1400, appear to be sequence matches in KEGG and can belong to other species.

reaction | equation | compartment | EC | gene rule | PMID
rxn33488_c: Sucrose Alpha-Glucohydrolase | Sucrose + H2O <-> D-Fructose + ALPHA-D-GLUCOSE | cytosol | 3.2.1.10, 3.2.1.20, 3.2.1.26 | dco:SAMEA4475696_1400 or suh:SAMSHR1132_18630 or suh:SAMSHR1132_13460 | -
rxn33560_c: Stachyose Fructohydrolase | Stachyose + H2O <-> Manninotriose + D-Fructose | cytosol | 3.2.1.26 | suh:SAMSHR1132_18630 | -
rxn31954_c: Raffinose Fructohydrolase | Melitose + H2O <-> Melibiose + D-Fructose | cytosol | 3.2.1.26 | suh:SAMSHR1132_18630 | -
rxn15459_c: Protein-N(pai)-phosphohistidine:sugar N(pai)-phosphotransferase | beta-Lactose + Protein N-pros-phosphohistidine <-> Lactose-6-phosphate + Protein histidine | cytosol | 2.7.1.69 | suh:SAMSHR1132_20230 or suh:SAMSHR1132_20220 | -
rxn02332_c: Lactose 6-phosphate 6-phosphogalactohydrolase | Lactose-6-phosphate + H2O <-> 6-Phospho-D-galactose + beta-D-Glucose | cytosol | 3.2.1.85 | sux:SAEMRSA15_20940 | -
rxn02318_c: D-Galactose 6-phosphate ketol-isomerase | 6-Phospho-D-galactose <-> D-Tagatose 6-phosphate | cytosol | 5.3.1.26 | suh:SAMSHR1132_20260 or sau:SA1997 | -
rxn33087_c: ATP:D-tagatose-6-phosphate 1-phosphotransferase | D-Tagatose 6-phosphate + ATP <-> D-Tagatose 1,6-biphosphate + ADP + H+ | cytosol | 2.7.1.11, 2.7.1.144, 2.7.1.56 | sauc:CA347_2282 or sah:SaurJH1_1789 | -
rxn00787_c: D-Tagatose 1,6-Bisphosphate D-Glyceraldehyde-3-Phosphate-Lyase (Glycerone-Phosphate-Forming) | D-Tagatose 1,6-biphosphate <-> Glycerone-phosphate + Glyceraldehyde3-phosphate | cytosol | 4.1.2.40 | sau:SA1994 | -
rxn32803_c: CTP:D-Tagatose 6-phosphate 1-phosphotransferase | CTP + D-Tagatose 6-phosphate <-> H+ + CDP + D-Tagatose 1,6-biphosphate | cytosol | 2.7.1.11 | sah:SaurJH1_1789 | -
rxn32571_c: ITP:D-Tagatose 6-phosphate 1-phosphotransferase | ITP + D-Tagatose 6-phosphate <-> H+ + IDP + D-Tagatose 1,6-biphosphate | cytosol | 2.7.1.11 | sah:SaurJH1_1789 | -
rxn32492_c: UTP:D-Tagatose 6-phosphate 1-phosphotransferase | UTP + D-Tagatose 6-phosphate <-> UDP + H+ + D-Tagatose 1,6-biphosphate | cytosol | 2.7.1.11 | sah:SaurJH1_1789 | -
rxn06934_c: Protein-N(pai)-phosphohistidine:sugar N(pai)-phosphotransferase | Dulcose + Protein N-pros-phosphohistidine <-> Galactitol 1-phosphate + Protein histidine | cytosol | 2.7.1.69 | suh:SAMSHR1132_02150 or suh:SAMSHR1132_02130 or sau:SA0237 | -
rxn38829_c: 4-epimerase | UDP-glucose <-> UDP-galactose | cytosol | 5.1.3.2 | nid:NPIRD3C_0021 or dtm:BJL86_2650 or puv:PUV_23990 or baco:OXB_0094 or suh:SAMSHR1132_01040 or suh:SAMSHR1132_01360 | -